NAD(+) biosynthesis in Ureibacillus chungkukjangi

Class: Cofactor biosynthesis. Proteins placed by automatic annotation (unreviewed entries).

Sub-pathway: iminoaspartate from L-aspartate (oxidase route)
Step 1 of 1: L-aspartate oxidase (EC 1.4.3.16). Genes: BJ095_101211 (A0A318U164)
  L-aspartate + O2 = iminosuccinate + H2O2 [RHEA:25876]

Sub-pathway: nicotinate D-ribonucleotide from nicotinate
Step 1 of 1: nicotinate phosphoribosyltransferase (EC 6.3.4.21). Genes: BJ095_12335 (A0A318THX7)
  5-phospho-alpha-D-ribose 1-diphosphate + nicotinate + ATP + H2O = nicotinate beta-D-ribonucleotide + ADP + phosphate + diphosphate [RHEA:36163]

Sub-pathway: quinolinate from iminoaspartate
Step 1 of 1: quinolinate synthase (EC 2.5.1.72). Genes: nadA (BJ095_101213, A0A318TYL9)
  iminosuccinate + dihydroxyacetone phosphate = quinolinate + phosphate + 2 H2O + H(+) [RHEA:25888]

Sub-pathway: nicotinate D-ribonucleotide from quinolinate
Step 1 of 1: nicotinate-nucleotide diphosphorylase (carboxylating) (EC 2.4.2.19). Genes: BJ095_101212 (A0A318UA92)
  nicotinate beta-D-ribonucleotide + CO2 + diphosphate = quinolinate + 5-phospho-alpha-D-ribose 1-diphosphate + 2 H(+) [RHEA:12733]

Sub-pathway: deamido-NAD(+) from nicotinate D-ribonucleotide
Step 1 of 1: nicotinate-nucleotide adenylyltransferase (EC 2.7.7.18). Genes: nadD (BJ095_10111, A0A318TVM0)
  nicotinate beta-D-ribonucleotide + ATP + H(+) = deamido-NAD(+) + diphosphate [RHEA:22860]

Sub-pathway: NAD(+) from deamido-NAD(+) (ammonia route)
Step 1 of 1: NAD(+) synthase (EC 6.3.1.5). Genes: nadE (BJ095_12336, A0A318TKI7)
  deamido-NAD(+) + NH4(+) + ATP = AMP + diphosphate + NAD(+) + H(+) [RHEA:21188]
